7,8-dihydroneopterin triphosphate biosynthesis in Pigmentiphaga aceris

Class: Cofactor biosynthesis. Proteins placed by automatic annotation (unreviewed entries).

Sub-pathway: 7,8-dihydroneopterin triphosphate from GTP
Step 1 of 1: GTP cyclohydrolase I (EC 3.5.4.16). Genes: folE (FXN63_15035, A0A5C0AZH2), folE2 (FXN63_24345, A0A5C0B4P2)
  GTP + H2O = 7,8-dihydroneopterin 3'-triphosphate + formate + H(+) [RHEA:17473]
